FMN biosynthesis in Burkholderia latens

Class: Cofactor biosynthesis. Proteins placed by automatic annotation (unreviewed entries).

Sub-pathway: FMN from riboflavin (ATP route)
Step 1 of 1: riboflavin kinase (EC 2.7.1.26); FAD synthase (EC 2.7.7.2). Genes: F7R21_18115 (A0A6H9SY27)
  riboflavin + ATP = FMN + ADP + H(+) [RHEA:14357]
  FMN + ATP + H(+) = FAD + diphosphate [RHEA:17237]
